Protein modification > lipidation > Cys-linked prenylation > farnesylcysteine recycling > farnesyl-L-cysteine lyase (FLCY)
Cucumis sativus, MapMan bin assignment (MapMan store resource 536)

Identifier: 18.3.2.2.1
Parent bin: Protein modification > lipidation > Cys-linked prenylation > farnesylcysteine recycling

Genes assigned to this bin (1):
- csav3_4g030380
